Organism: Solanum tuberosum
Source: MapMan bin assignment (Mercator4 v7, UniTato)

Genes assigned to this bin (9):
Soltu.DM.04G003420, Soltu.DM.05G010540, Soltu.DM.12G027730, Soltu.DM.07G000240, Soltu.DM.12G001580, Soltu.DM.03G016790, Soltu.DM.11G025400, Soltu.DM.05G024870, Soltu.DM.01G020310

MapMan bin: 10 > 4 > 2 > 1 > 3 > 2
Identifier: 10.4.2.1.3.2
Parent bin: Phytohormone action > cytokinin > perception and signal transduction > histidine-aspartate phosphorelay signal transduction > response regulator activities
